Organism: Nocardiopsis mwathae. Proteins placed by automatic annotation (unreviewed entries).

Sub-pathway: (S)-allantoin from urate
Step 1 of 3: factor independent urate hydroxylase (EC 1.7.3.3). Genes: HNR23_000938 (A0A7W9YEU3)
  urate + O2 + H2O = 5-hydroxyisourate + H2O2 [RHEA:21368]

Pathway: urate degradation (purine metabolism) in Nocardiopsis mwathae.
